Multi-process regulation > Rop GTPase regulatory system > RopGEF guanine nucleotide exchange activities > PRONE-type exchange factor
Chondrus crispus, MapMan bin assignment (Mercator4 X4, Ensembl Plants 39)

Identifier: 27.4.3.1
Parent bin: Multi-process regulation > Rop GTPase regulatory system > RopGEF guanine nucleotide exchange activities

Genes assigned to this bin (1):
- CHC_T00003971001 (hypothetical protein)
